Organism: Sphingobacterium athyrii. Proteins placed by automatic annotation (unreviewed entries).

Member: phosphatidylglycerol--prolipoprotein diacylglyceryl transferase (EC 2.5.1.145). Genes: lgt (DCO56_00710, A0A363NXL9), lgt (DCO56_01535, A0A363NY10)
  L-cysteinyl-[prolipoprotein] + a 1,2-diacyl-sn-glycero-3-phospho-(1'-sn-glycerol) = an S-1,2-diacyl-sn-glyceryl-L-cysteinyl-[prolipoprotein] + sn-glycerol 1-phosphate + H(+) [RHEA:56712]

Pathway: lipoprotein biosynthesis (diacylglyceryl transfer) (protein modification) in Sphingobacterium athyrii.
